Organism: Chlamydomonas reinhardtii

Inferred computationally, by protein orthology, from the curated rice pathway; names of forms and residue numbers follow that pathway's proteins.

Steps in order:

(1) Glutamate--cysteine ligase
Inputs: L-Cys + L-Glu + ATP
Outputs: gGluCys + Pi + ADP
Takes place in: cytosol
Enzyme or catalyst: CHLRE_02g077100v5, glutamate-cysteine ligase activity (EC 6.3.2.2)
Where:
  L-Cys = L-cysteine zwitterion
  L-Glu = L-glutamate(1-)
  gGluCys = L-gamma-glutamyl-L-cysteinate(1-)
Follows, from another pathway: 5-oxoprolinase (ATP-hydrolysing)
Next: step 2

(2) glutathione synthetase
Inputs: gGluCys + ATP + Gly
Outputs: GSH + Pi + ADP
Takes place in: cytosol
Enzyme or catalyst: CHLRE_17g708800v5, glutathione synthase activity (EC 6.3.2.3)
Where:
  Gly = glycine zwitterion
  GSH = glutathionate(1-)

Members (2): CHLRE_02g077100v5, CHLRE_17g708800v5

Name of the pathway: Glutathione biosynthesis
Plant Reactome R-CRE-1119483

Parent pathway: Cofactor biosyntheses